Protein translocation > chloroplast > thylakoid membrane SRP insertion system > SRP43-SRP54 transit complex > component cpSRP43
Glycine max, MapMan bin assignment (PLAZA 5.0)

Identifier: 23.1.7.3.1
Parent bin: Protein translocation > chloroplast > thylakoid membrane SRP insertion system > SRP43-SRP54 transit complex

Genes assigned to this bin (1):
- LOC100818382 (signal recognition particle 43 kDa protein, chloroplastic)
